Organism: Achromobacter arsenitoxydans SY8. Proteins placed by automatic annotation (unreviewed entries).

Sub-pathway: malonyl-CoA from acetyl-CoA
Step 1 of 1: biotin carboxylase (EC 6.3.4.14). Genes: KYC_18879 (H0FAG9)
  N(6)-biotinyl-L-lysyl-[protein] + hydrogencarbonate + ATP = N(6)-carboxybiotinyl-L-lysyl-[protein] + ADP + phosphate + H(+) [RHEA:13501]
Step 1 of 1: acetyl-CoA carboxytransferase (EC 2.1.3.15). Genes: accD (KYC_11243, H0F655), accA (KYC_21114, H0FBR6)
  N(6)-carboxybiotinyl-L-lysyl-[protein] + acetyl-CoA = N(6)-biotinyl-L-lysyl-[protein] + malonyl-CoA [RHEA:54728]

Pathway: malonyl-CoA biosynthesis (lipid metabolism) in Achromobacter arsenitoxydans SY8.
